Pentose phosphate pathway in Eggerthella lenta 326I6NA
Subsystem of AGORA2 Eggerthella lenta 326I6NA, a genome-scale metabolic model of Eggerthella lenta 326I6NA, version 2.01. It holds 12 reactions and 24 genes.

- Sedoheptulose 1,7-bisphosphate <=> Dihydroxyacetone phosphate + D-Erythrose 4-phosphate in the cytosol. Sedoheptulose 1,7-bisphosphate D-glyceraldehyde-3-phosphate-lyase (EC 4.1.2.13), encoded by Eggerthella_lenta_326I6NA.CDS.2093_CDS or Eggerthella_lenta_326I6NA.CDS.2093.
- Glyceraldehyde 3-phosphate + Sedoheptulose 7-phosphate <=> D-Erythrose 4-phosphate + D-Fructose 6-phosphate in the cytosol. Transaldolase (EC 2.2.1.2), encoded by Eggerthella_lenta_326I6NA.CDS.2965 or Eggerthella_lenta_326I6NA.CDS.2965_CDS.
- D-Erythrose 4-phosphate + D-xylulose 5-phosphate(2-) <=> D-Fructose 6-phosphate + Glyceraldehyde 3-phosphate in the cytosol. Transketolase (EC 2.2.1.1), encoded by (Eggerthella_lenta_326I6NA.CDS.569_CDS or Eggerthella_lenta_326I6NA.CDS.569) or (Eggerthella_lenta_326I6NA.CDS.570_CDS or Eggerthella_lenta_326I6NA.CDS.570).
- alpha-D-Ribose 5-phosphate + D-xylulose 5-phosphate(2-) <=> Glyceraldehyde 3-phosphate + Sedoheptulose 7-phosphate in the cytosol. Transketolase (EC 2.2.1.1), encoded by (Eggerthella_lenta_326I6NA.CDS.569_CDS or Eggerthella_lenta_326I6NA.CDS.569) or (Eggerthella_lenta_326I6NA.CDS.570 or Eggerthella_lenta_326I6NA.CDS.570_CDS).
- beta D-glucose + Nicotinamide adenine dinucleotide <=> Gluconolactone + proton + Nicotinamide adenine dinucleotide - reduced in the cytosol. beta-D-Glucose:NAD+ 1-oxoreductase (EC 1.1.1.47), encoded by (Eggerthella_lenta_326I6NA.CDS.1972_CDS or Eggerthella_lenta_326I6NA.CDS.1972) or (Eggerthella_lenta_326I6NA.CDS.1972_CDS or Eggerthella_lenta_326I6NA.CDS.1972).
- beta D-glucose + Nicotinamide adenine dinucleotide phosphate <=> Gluconolactone + proton + Nicotinamide adenine dinucleotide phosphate - reduced in the cytosol. beta-D-Glucose:NADP+ 1-oxoreductase (EC 1.1.1.47), encoded by (Eggerthella_lenta_326I6NA.CDS.1972 or Eggerthella_lenta_326I6NA.CDS.1972_CDS) or (Eggerthella_lenta_326I6NA.CDS.1972 or Eggerthella_lenta_326I6NA.CDS.1972_CDS).
- 6-phospho-D-glucono-1,5-lactone + Water => 6-Phospho-D-gluconate + proton in the cytosol. 6-Phosphogluconolactonase (EC 3.1.1.31), encoded by Eggerthella_lenta_326I6NA.CDS.2183_CDS or Eggerthella_lenta_326I6NA.CDS.2183.
- ATP + alpha-D-Ribose 5-phosphate <=> AMP + proton + 5-Phospho-alpha-D-ribose 1-diphosphate in the cytosol. Phosphoribosylpyrophosphate Synthetase (EC 2.7.6.1), encoded by Eggerthella_lenta_326I6NA.CDS.1102 or Eggerthella_lenta_326I6NA.CDS.1102_CDS.
- ATP + D-ribulose => ADP + proton + D-ribulose 5-phosphate(2-) in the cytosol. D-Ribulokinase (EC 2.7.1.47), encoded by Eggerthella_lenta_326I6NA.CDS.2686_CDS or Eggerthella_lenta_326I6NA.CDS.2686.
- D-ribulose 5-phosphate(2-) <=> D-xylulose 5-phosphate(2-) in the cytosol. Ribulose 5-Phosphate 3-Epimerase (EC 5.1.3.1), encoded by (Eggerthella_lenta_326I6NA.CDS.47 or Eggerthella_lenta_326I6NA.CDS.47_CDS) or (Eggerthella_lenta_326I6NA.CDS.644 or Eggerthella_lenta_326I6NA.CDS.644_CDS).
- alpha-D-Ribose 5-phosphate <=> D-ribulose 5-phosphate(2-) in the cytosol. Ribose-5-Phosphate Isomerase (EC 5.3.1.6), encoded by Eggerthella_lenta_326I6NA.CDS.3340 or Eggerthella_lenta_326I6NA.CDS.3340_CDS.
- Nicotinamide adenine dinucleotide + xylitol <=> proton + Nicotinamide adenine dinucleotide - reduced + D-xylulose in the cytosol. Xylitol Dehydrogenase (D-Xyulose-Forming) (EC 1.1.1.9), encoded by Eggerthella_lenta_326I6NA.CDS.631 or Eggerthella_lenta_326I6NA.CDS.631_CDS.

Genes: Eggerthella_lenta_326I6NA.CDS.2093_CDS, Eggerthella_lenta_326I6NA.CDS.2093, Eggerthella_lenta_326I6NA.CDS.1972_CDS, Eggerthella_lenta_326I6NA.CDS.1972, Eggerthella_lenta_326I6NA.CDS.2183_CDS, Eggerthella_lenta_326I6NA.CDS.2183, Eggerthella_lenta_326I6NA.CDS.1102, Eggerthella_lenta_326I6NA.CDS.1102_CDS, Eggerthella_lenta_326I6NA.CDS.2686_CDS, Eggerthella_lenta_326I6NA.CDS.2686, Eggerthella_lenta_326I6NA.CDS.47, Eggerthella_lenta_326I6NA.CDS.47_CDS, Eggerthella_lenta_326I6NA.CDS.644, Eggerthella_lenta_326I6NA.CDS.644_CDS, Eggerthella_lenta_326I6NA.CDS.3340, Eggerthella_lenta_326I6NA.CDS.3340_CDS, Eggerthella_lenta_326I6NA.CDS.2965, Eggerthella_lenta_326I6NA.CDS.2965_CDS, Eggerthella_lenta_326I6NA.CDS.569_CDS, Eggerthella_lenta_326I6NA.CDS.569, Eggerthella_lenta_326I6NA.CDS.570, Eggerthella_lenta_326I6NA.CDS.570_CDS, Eggerthella_lenta_326I6NA.CDS.631, Eggerthella_lenta_326I6NA.CDS.631_CDS